Target: Coprs
Organism: Mus musculus (translated from human by orthology)
Evidence: text mining, prediction, high-throughput screens or automatic expansion of pathway diagrams; not curated as such by hand
Identifier: Q9CQ13
Protein name: Coordinator of PRMT5 and differentiation stimulator

Text-mined or predicted regulation:
- E2f4 (Transcription factor E2F4) regulates transcription of Coprs [HTRIdb, PAZAR, DoRothEA confidence D; PMID 17531812]
- Transcription factors without a cited paper, each regulates transcription of Coprs: Cebpa, Ctcf, Egr1, Fos, Foxa1, Gata3, Hnf4a, Mitf, Sox2, Tfap2c [PAZAR, DoRothEA confidence D]